Purine nucleoside salvage in Certhia brachydactyla

Class: Purine metabolism. Proteins placed by automatic annotation (unreviewed entries).

Member: purine-nucleoside phosphorylase (EC 2.4.2.1). Genes: Pnp (CERBRA_R09342, A0A7L1WR62)
  guanosine + phosphate = alpha-D-ribose 1-phosphate + guanine [RHEA:13233]
  inosine + phosphate = alpha-D-ribose 1-phosphate + hypoxanthine [RHEA:27646]
  2'-deoxyinosine + phosphate = 2-deoxy-alpha-D-ribose 1-phosphate + hypoxanthine [RHEA:27750]
  2'-deoxyguanosine + phosphate = 2-deoxy-alpha-D-ribose 1-phosphate + guanine [RHEA:27738]
